superpathway of pyrimidine deoxyribonucleotides de novo biosynthesis

Organism: Elaeis guineensis
Source: OilpalmCyc enzyme list, placed on PMN pathways by enzyme name (computationally predicted pathway/genome database)

Steps:
[UMP biosynthesis I]
1. 2 ATP + L-glutamine + hydrogen carbonate + H2O => L-glutamate + carbamoyl phosphate + 2 ADP + phosphate + 2 H+ (EC 6.3.5.5; CARBPSYN-RXN)
   enzyme: carbamoyl phosphate synthetase, encoded by p5.00_sc00017_p0251, p5.00_sc00018_p0160, p5.00_sc00018_p0161
2. L-aspartate + carbamoyl phosphate => H+ + N-carbamoyl-L-aspartate + phosphate (EC 2.1.3.2; ASPCARBTRANS-RXN)
   enzyme: aspartate carbamoyltransferase, encoded by p5.00_sc00020_p0059, p5.00_sc00042_p0058
3. H+ + N-carbamoyl-L-aspartate => (S)-dihydroorotate + H2O (EC 3.5.2.3; DIHYDROOROT-RXN)
   enzyme: dihydroorotase, encoded by p5.00_sc00059_p0077, p5.00_sc00310_p0002
4. an electron-transfer quinone + (S)-dihydroorotate [in] => an electron-transfer quinol + orotate [in] (EC 1.3.5.2; DIHYDROOROTATE-DEHYDROGENASE-RXN; location: inner membrane (sensu Gram-negative Bacteria))
   enzyme: dihydroorotate dehydrogenase, encoded by p5.00_sc00103_p0080, p5.00_sc00017_p0097
5. 5-phospho-α-D-ribose 1-diphosphate + orotate => orotidine 5'-phosphate + diphosphate (EC 2.4.2.10; OROPRIBTRANS-RXN)
   enzyme: orotate phosphoribosyltransferase, encoded by p5.00_sc00315_p0001, p5.00_sc00032_p0066
6. orotidine 5'-phosphate + H+ => UMP + CO2 (EC 4.1.1.23; OROTPDECARB-RXN)
   enzyme: orotidine-5'-phosphate decarboxylase, encoded by p5.00_sc00315_p0001, p5.00_sc00032_p0066
[UTP and CTP de novo biosynthesis]
7. ATP + UMP => ADP + UDP (EC 2.7.4.22, 2.7.4.14; RXN-12002)
   enzyme: UMP kinase, encoded by p5.00_sc00122_p0007, p5.00_sc00012_p0012, p5.00_sc00012_p0120, p5.00_sc00013_p0125, p5.00_sc00013_p0126, p5.00_sc00026_p0029, p5.00_sc00508_p0009, p5.00_sc00100_p0044, p5.00_sc00100_p0045
8. ATP + UDP => ADP + UTP (EC 2.7.4.6; UDPKIN-RXN)
   no enzyme is linked to this step in the database
9. ATP + UTP + L-glutamine + H2O => 2 H+ + ADP + phosphate + CTP + L-glutamate (EC 6.3.4.2; CTPSYN-RXN)
   enzyme: CTP synthetase, encoded by p5.00_sc00050_p0039, p5.00_sc00126_p0018, p5.00_sc00009_p0086, p5.00_sc00018_p0107, p5.00_sc00001_p0290
[pyrimidine deoxyribonucleotides de novo biosynthesis I]
10. UDP + a reduced thioredoxin => dUDP + an oxidized thioredoxin + H2O (EC 1.17.4.1; UDPREDUCT-RXN)
   enzyme: ribonucleoside-diphosphate reductase, encoded by p5.00_sc00058_p0011, p5.00_sc00152_p0006, p5.00_sc00229_p0011, p5.00_sc00001_p0779, p5.00_sc00043_p0065
11. ATP + dUDP => ADP + dUTP (EC 2.7.4.6; DUDPKIN-RXN)
   no enzyme is linked to this step in the database
12. dUTP + H2O => H+ + dUMP + diphosphate (EC 3.6.1.23, 3.6.1.9; DUTP-PYROP-RXN)
   no enzyme is linked to this step in the database
13. a 5,10-methylenetetrahydrofolate + dUMP => dTMP + a 7,8-dihydrofolate (EC 2.1.1.45; THYMIDYLATESYN-RXN)
   enzyme: thymidylate synthase, encoded by p5.00_sc00127_p0043, p5.00_sc00031_p0058
14. ATP + dTMP => ADP + dTDP (EC 2.7.4.12, 2.7.4.13, 2.7.4.9; DTMPKI-RXN)
   enzyme: dTMP kinase, encoded by p5.00_sc00025_p0177, p5.00_sc01664_p0001
15. ATP + dTDP => ADP + dTTP (EC 2.7.4.6; DTDPKIN-RXN)
   no enzyme is linked to this step in the database
16. H2O + CTP => H+ + phosphate + CDP (EC 3.6.1.15; RXN-12195)
   no enzyme is linked to this step in the database
17. CDP + a reduced thioredoxin => dCDP + an oxidized thioredoxin + H2O (EC 1.17.4.1; CDPREDUCT-RXN)
   enzyme: ribonucleoside-diphosphate reductase, encoded by p5.00_sc00058_p0011, p5.00_sc00152_p0006, p5.00_sc00229_p0011, p5.00_sc00001_p0779, p5.00_sc00043_p0065
18. ATP + dCDP => ADP + dCTP (EC 2.7.4.6; DCDPKIN-RXN)
   no enzyme is linked to this step in the database

Genes (34): p5.00_sc00017_p0251, p5.00_sc00018_p0160, p5.00_sc00018_p0161, p5.00_sc00020_p0059, p5.00_sc00042_p0058, p5.00_sc00059_p0077, p5.00_sc00310_p0002, p5.00_sc00103_p0080, p5.00_sc00017_p0097, p5.00_sc00315_p0001, p5.00_sc00032_p0066, p5.00_sc00122_p0007, p5.00_sc00012_p0012, p5.00_sc00012_p0120, p5.00_sc00013_p0125, p5.00_sc00013_p0126, p5.00_sc00026_p0029, p5.00_sc00508_p0009, p5.00_sc00100_p0044, p5.00_sc00100_p0045, p5.00_sc00050_p0039, p5.00_sc00126_p0018, p5.00_sc00009_p0086, p5.00_sc00018_p0107, p5.00_sc00001_p0290, p5.00_sc00058_p0011, p5.00_sc00152_p0006, p5.00_sc00229_p0011, p5.00_sc00001_p0779, p5.00_sc00043_p0065, p5.00_sc00127_p0043, p5.00_sc00031_p0058, p5.00_sc00025_p0177, p5.00_sc01664_p0001

Identifier: PWY-7211
Pathway class: Pyrimidine Deoxyribonucleotide De Novo Biosynthesis
Sub-pathways: UTP and CTP de novo biosynthesis; UMP biosynthesis I; superpathway of pyrimidine ribonucleotides de novo biosynthesis; pyrimidine deoxyribonucleotides de novo biosynthesis I
Linked pathways: L-glutamine -> L-glutamine biosynthesis I; L-aspartate -> L-aspartate biosynthesis

Summary (from the reference record of this pathway):
General Background Pyrimidine and purine nucleoside triphosphates are the activated precursors of DNA and RNA. The pyrimidine deoxyribonucleoside triphosphate dCTP and dTTP are incorporated into DNA while the ribonucleoside triphosphates CTP and UTP are incorporated into RNA. In addition, their diphosphates form activated derivatives of other molecules, such as UDP-α-D-glucose, CMP-3-deoxy-β-D-manno-octulosonate and dTDP-α-D-fucopyranose, for use in biosynthesis of polysaccharides, glycoproteins and phospholipids [PMID 9576794, 12369616, 16024685, 16669783]. In addition to de novo biosynthesis, salvage pathways reutilize exogenous free bases and nucleosides and some of the resulting pyrimidine nucleotides can enter the de novo biosynthesis pathways (see pyrimidine ribonucleosides salvage I, pyrimidine nucleobases salvage I and pyrimidine deoxyribonucleosides salvage). The de novo biosynthetic pathways consume relatively large amounts of high energy phosphate and reducing power, and thus organisms prefer to use salvage pathways when possible. However, the de novo biosynthetic pathways are necessary when exogenous precursors are limiting. In order to conserve resources, the de novo pathways are regulated both by allosteric enzymes and at the gene expression level. These essential, evolutionarily conserved biosynthetic and salvage pathways are found in both prokaryotes and eukaryotes. The pyrimidine nucleotide de novo biosynthetic pathway derives in part from the central metabolic precursors oxaloacetate and D-ribose 5-phosphate. L-aspartate, a precursor of pyrimidine ribonucleotides, is derived from oxaloacetate, which is generated in the TCA cycle. About This Pathway This superpathway illustrates the universal do novo biosynthetic route for producing pyrimidine ribonucleotides (CDP and UDP), and the most common route in which these ribonucleotides are converted to the deoxyribonucleotides, including the DNA-specific thymine deoxyribonucleoside triphosphate dTTP. This pathway is universal, and is found in archaea, bacteria, fungi, plants and animals. Deoxyribonucleotides are synthesized by reduction of ribonucleotides at the C2' position, which in this pathway is catalyzed by the rate-limiting enzyme EC 1.17.4.1, ribonucleoside-diphosphate reductase. Since this enzyme, which plays a central role in DNA replication and repair, can only perform the reduction of nucleoside-diphosphates, the conversion of the product of de novo biosynthesis, UMP, to a deoxyuridine form requires phosphorylation to UDP followed by reduction to dUDP. Likewise, reduction of the first cytidine-nucleotide that is formed de novo, CTP, to a deoxycytidine form requires dephosphorylation to CDP followed by reduction to dCDP. Formation of the DNA-specific end product dTTP requires reductive methylation of dUMP to dTMP by 5,10-methylenetetrahydropteroyl mono-L-glutamate catalyzed by thymidylate synthase (EC 2.1.1.45). The enzyme only accepts the mono-phosphorylated form dUMP. Thus, the first deoxyuridine nucleotide that is formed, dUDP, needs to be converted to the monophosphate form. This is done in two steps - phosphorylation to dUTP, followed by the removal of a diphosphate group, resulting in dUMP. Once dTMP is formed, two phosphorylations follow to form dTTP. The first step is catalyzed by the highly specific thymidylate kinase, while the second step is catalyzed by the broad substrate range enzyme nucleoside diphosphate kinase. In organisms that contain the enzyme dCTP deaminase (EC 3.5.4.13"), a second route forms dUMP from dCDP. dCDP is phosphorylated to dCTP, followed by deamination to dUTP and hydrolysis to dUMP (see pyrimidine deoxyribonucleotides de novo biosynthesis II).
